# Bradi2g46190 targets

Organism: Brachypodium distachyon
Source: PlantRegMap
Method: promoter scan with the factor's binding motif, no further support

Genes with the motif in their promoter (202):
Bradi1g01047, Bradi1g02160, Bradi1g02670, Bradi1g04320, Bradi1g06280, Bradi1g08772, Bradi1g10250, Bradi1g15983, Bradi1g17135, Bradi1g21660, Bradi1g22180, Bradi1g24030, Bradi1g24603, Bradi1g28833, Bradi1g28992, Bradi1g31130, Bradi1g32300, Bradi1g33777, Bradi1g34225, Bradi1g35871, Bradi1g36172, Bradi1g38525, Bradi1g38577, Bradi1g40435, Bradi1g44120,
Bradi1g45370, Bradi1g47550, Bradi1g48690, Bradi1g49370, Bradi1g50965, Bradi1g51240, Bradi1g52640, Bradi1g53320, Bradi1g55560, Bradi1g56458, Bradi1g58951, Bradi1g59340, Bradi1g60357, Bradi1g60647, Bradi1g62990, Bradi1g63530, Bradi1g64170, Bradi1g66090, Bradi1g66116, Bradi1g67030, Bradi1g67505, Bradi1g67640, Bradi1g68237, Bradi1g70560, Bradi1g71410,
Bradi1g74300, Bradi2g00850, Bradi2g02610, Bradi2g06510, Bradi2g07590, Bradi2g14545, Bradi2g16879, Bradi2g19726, Bradi2g20120, Bradi2g20500, Bradi2g21790, Bradi2g24210, Bradi2g24320, Bradi2g24715, Bradi2g25150, Bradi2g25710, Bradi2g26538, Bradi2g26547, Bradi2g27160, Bradi2g27890, Bradi2g31220, Bradi2g31740, Bradi2g35150, Bradi2g38380, Bradi2g38615,
Bradi2g39377, Bradi2g42030, Bradi2g42320, Bradi2g42430, Bradi2g42460, Bradi2g44900, Bradi2g46490, Bradi2g47150, Bradi2g47952, Bradi2g47987, Bradi2g52040, Bradi2g52298, Bradi2g52566, Bradi2g54310, Bradi2g55090, Bradi2g55477, Bradi2g59950, Bradi2g60940, Bradi2g61230, Bradi2g61288, Bradi3g00597, Bradi3g01570, Bradi3g02060, Bradi3g02705, Bradi3g03185,
Bradi3g03236, Bradi3g04020, Bradi3g04026, Bradi3g06120, Bradi3g06320, Bradi3g07556, Bradi3g07630, Bradi3g09067, Bradi3g10295, Bradi3g11016, Bradi3g15390, Bradi3g17524, Bradi3g18879, Bradi3g18995, Bradi3g19310, Bradi3g19560, Bradi3g21460, Bradi3g22687, Bradi3g23223, Bradi3g29215, Bradi3g30840, Bradi3g30880, Bradi3g31870, Bradi3g32187, Bradi3g34276,
Bradi3g36540, Bradi3g36544, Bradi3g37227, Bradi3g37290, Bradi3g37590, Bradi3g40045, Bradi3g44700, Bradi3g46720, Bradi3g47740, Bradi3g47810, Bradi3g47980, Bradi3g49460, Bradi3g53850, Bradi3g55410, Bradi3g57460, Bradi3g57590, Bradi3g57862, Bradi3g59057, Bradi3g59690, Bradi3g59866, Bradi4g03130, Bradi4g03293, Bradi4g03320, Bradi4g04109, Bradi4g05730,
Bradi4g06680, Bradi4g09648, Bradi4g09794, Bradi4g11720, Bradi4g12032, Bradi4g12590, Bradi4g13940, Bradi4g13950, Bradi4g14226, Bradi4g17210, Bradi4g17950, Bradi4g20565, Bradi4g20876, Bradi4g21782, Bradi4g22785, Bradi4g23252, Bradi4g23266, Bradi4g25990, Bradi4g25998, Bradi4g26220, Bradi4g27650, Bradi4g29102, Bradi4g29200, Bradi4g31150, Bradi4g31710,
Bradi4g33286, Bradi4g34140, Bradi4g36305, Bradi4g37990, Bradi4g38960, Bradi4g39240, Bradi4g41250, Bradi4g41520, Bradi4g43037, Bradi4g43270, Bradi4g44520, Bradi5g03133, Bradi5g03822, Bradi5g04650, Bradi5g07410, Bradi5g10150, Bradi5g10490, Bradi5g10495, Bradi5g12580, Bradi5g12730, Bradi5g13081, Bradi5g13320, Bradi5g17260, Bradi5g18206, Bradi5g21215,
Bradi5g21825, Bradi5g23542
